One subsystem of 9305 (GEMsforTrophicLevels), a genome-scale metabolic model of Sarcophilus harrisii: 242 reactions.

- 2 H2O + Alanyl-Arginyl-Cysteine <-> alanine + arginine + cysteine in the cytosol. Metabolism (Formation/Degradation) of AlaArgCys, no gene assigned.
- 2 H2O + Alanyl-Arginyl-Glycine <-> alanine + arginine + glycine in the cytosol. Metabolism (Formation/Degradation) of AlaArgGly, no gene assigned.
- 2 H2O + Alanyl-Asparaginyl-Leucine <-> alanine + asparagine + leucine in the cytosol. Metabolism (Formation/Degradation) of AlaAsnLeu, no gene assigned.
- 2 H2O + Alanyl-Glycyl-Lysine <-> alanine + glycine + lysine in the cytosol. Metabolism (Formation/Degradation) of AlaGlyLys, no gene assigned.
- 2 H2O + Alanyl-Histidyl-Alanine <-> 2 alanine + histidine in the cytosol. Metabolism (Formation/Degradation) of AlaHisAla, no gene assigned.
- 2 H2O + Alanyl-Lysine-Threonine <-> alanine + lysine + threonine in the cytosol. Metabolism (Formation/Degradation) of AlaLysThr, no gene assigned.
- 2 H2O + Arginyl-Alanine-Phenylalanine <-> alanine + arginine + phenylalanine in the cytosol. Metabolism (Formation/Degradation) of ArgAlaPhe, no gene assigned.
- 2 H2O + Arginyl-Alanyl-Threonine <-> alanine + arginine + threonine in the cytosol. Metabolism (Formation/Degradation) of ArgAlaThr, no gene assigned.
- 2 H2O + Asparaginyl-Alanyl-Arginine <-> alanine + arginine + aspartate in the cytosol. Metabolism (Formation/Degradation) of AspAlaArg, no gene assigned.
- 2 H2O + Glutamyl-Tryptophanyl-Alanine <-> alanine + glutamate + tryptophan in the cytosol. Metabolism (Formation/Degradation) of GluTrpAla, no gene assigned.
- 2 H2O + Histidyl-Glutaminyl-Alanine <-> alanine + glutamine + histidine in the cytosol. Metabolism (Formation/Degradation) of HisGlnAla, no gene assigned.
- 2 H2O + Histidyl-Lysyl-Alanine <-> alanine + histidine + lysine in the cytosol. Metabolism (Formation/Degradation) of HisLysAla, no gene assigned.
- 2 H2O + Leucyl-Alanyl-Arginine <-> alanine + arginine + leucine in the cytosol. Metabolism (Formation/Degradation) of LeuAlaArg, no gene assigned.
- 2 H2O + Phenylalanyl-Lysyl-Alanine <-> alanine + lysine + phenylalanine in the cytosol. Metabolism (Formation/Degradation) of PheLysAla, no gene assigned.
- 2 H2O + Seryl-Arginyl-Alanine <-> alanine + arginine + serine in the cytosol. Metabolism (Formation/Degradation) of SerArgAla, no gene assigned.
- 2 H2O + Tryptophanyl-Alanyl-Proline <-> alanine + proline + tryptophan in the cytosol. Metabolism (Formation/Degradation) of TrpAlaPro, no gene assigned.
- 2 H2O + Tryptophanyl-Arginyl-Alanine <-> alanine + arginine + tryptophan in the cytosol. Metabolism (Formation/Degradation) of TrpArgAla, no gene assigned.
- H2O + Tyrosyl-Alanine <-> alanine + tyrosine in the cytosol. Metabolism (Formation/Degradation) of TyrAla, no gene assigned.
- 2 H2O + Tyrosyl-Alaninyl-Phenylalanine <-> alanine + phenylalanine + tyrosine in the cytosol. Metabolism (Formation/Degradation) of TyrAlaPhe, no gene assigned.
- 2 H2O + Arginyl-Leucyl-Phenylalanine <-> arginine + leucine + phenylalanine in the cytosol. Metabolism (Formation/Degradation) of ArgLeuPhe, no gene assigned.
- arginine + D-alanyl-D-alanine <-> H2O + Arginyl-Alanyl-Alanine in the cytosol. Metabolism (Formation/Degradation) of ArgAlaAla, no gene assigned.
- H2O + Arginyl-Arginine <-> 2 arginine in the cytosol. Metabolism (Formation/Degradation) of ArgArg, no gene assigned.
- 2 H2O + Arginyl-Arginyl-Lysine <-> 2 arginine + lysine in the cytosol. Metabolism (Formation/Degradation) of ArgArgLys, no gene assigned.
- 2 H2O + Arginyl-Arginyl-Metheonine <-> 2 arginine + methionine in the cytosol. Metabolism (Formation/Degradation) of ArgArgMet, no gene assigned.
- 2 H2O + Arginyl-Cystinyl-Glycine <-> arginine + cysteine + glycine in the cytosol. Metabolism (Formation/Degradation) of ArgCysGly, no gene assigned.
- 2 H2O + Arginyl-Cystinyl-Serine <-> arginine + cysteine + serine in the cytosol. Metabolism (Formation/Degradation) of ArgCysSer, no gene assigned.
- 2 H2O + Arginyl-Glutamyl-Glutamate <-> arginine + 2 glutamate in the cytosol. Metabolism (Formation/Degradation) of ArgGluGlu, no gene assigned.
- 2 H2O + Arginyl-Glutamyl-Proline <-> arginine + glutamate + proline in the cytosol. Metabolism (Formation/Degradation) of ArgGluPro, no gene assigned.
- arginine + Glycyl-Glycine <-> H2O + Arginyl-Glycyl-Glycine in the cytosol. Metabolism (Formation/Degradation) of ArgGlyGly, no gene assigned.
- 2 H2O + Arginyl-Histidyl-Threonine <-> arginine + histidine + threonine in the cytosol. Metabolism (Formation/Degradation) of ArgHisThr, no gene assigned.
- 2 H2O + Arginyl-Lysyl-Aspartate <-> arginine + aspartate + lysine in the cytosol. Metabolism (Formation/Degradation) of ArgLysAsp, no gene assigned.
- 2 H2O + Arginyl-Phenylalanine-Arginine <-> 2 arginine + phenylalanine in the cytosol. Metabolism (Formation/Degradation) of ArgPheArg, no gene assigned.
- 2 H2O + Arginyl-Prolyl-Methionine <-> arginine + methionine + proline in the cytosol. Metabolism (Formation/Degradation) of ArgProMet, no gene assigned.
- 2 H2O + Arginyl-Prolyl-Threonine <-> arginine + proline + threonine in the cytosol. Metabolism (Formation/Degradation) of ArgProThr, no gene assigned.
- 2 H2O + Arginyl-Seryl-Serine <-> arginine + 2 serine in the cytosol. Metabolism (Formation/Degradation) of ArgSerSer, no gene assigned.
- 2 H2O + Argtyrval <-> arginine + tyrosine + valine in the cytosol. Metabolism (Formation/Degradation) of ArgtyrVal, no gene assigned.
- 2 H2O + Arginyl-Valyl-Cysteine <-> arginine + cysteine + valine in the cytosol. Metabolism (Formation/Degradation) of ArgValCys, no gene assigned.
- 2 H2O + Arginyl-Valyl-Tryptophan <-> arginine + tryptophan + valine in the cytosol. Metabolism (Formation/Degradation) of ArgValTrp, no gene assigned.
- 2 H2O + Asparaginyl-Asparaginyl-Arginine <-> arginine + 2 asparagine in the cytosol. Metabolism (Formation/Degradation) of AsnAsnArg, no gene assigned.
- 2 H2O + Glutaminyl-Arginyl-Leucine <-> arginine + glutamate + leucine in the cytosol. Metabolism (Formation/Degradation) of GluArgLeu, no gene assigned.
- 2 H2O + Histidyl-Arginyl-Cysteine <-> arginine + cysteine + histidine in the cytosol. Metabolism (Formation/Degradation) of HisArgCys, no gene assigned.
- 2 H2O + Histidyl-Arginyl-Serine <-> arginine + histidine + serine in the cytosol. Metabolism (Formation/Degradation) of HisArgSer, no gene assigned.
- 2 H2O + Histidyl-Phenylalanyl-Arginine <-> arginine + histidine + phenylalanine in the cytosol. Metabolism (Formation/Degradation) of HisPheArg, no gene assigned.
- 2 H2O + Isoleucyl-Arginyl-Isoleucine <-> arginine + 2 isoleucine in the cytosol. Metabolism (Formation/Degradation) of IleArgIle, no gene assigned.
- 2 H2O + Isolecyl-Glycyl-Arginine <-> arginine + glycine + isoleucine in the cytosol. Metabolism (Formation/Degradation) of IleGlyArg, no gene assigned.
- 2 H2O + Isolecyl-Seryl-Arginine <-> arginine + isoleucine + serine in the cytosol. Metabolism (Formation/Degradation) of IleSerArg, no gene assigned.
- 2 H2O + Leucyl-Prolyl-Arginine <-> arginine + leucine + proline in the cytosol. Metabolism (Formation/Degradation) of LeuProArg, no gene assigned.
- 2 H2O + Leucyl-Tryptophanyl-Arginine <-> arginine + leucine + tryptophan in the cytosol. Metabolism (Formation/Degradation) of LeuTrpArg, no gene assigned.
- H+ + 2 H2O + Lysyl-Arginyl-Leucine <-> arginine + leucine + lysine in the cytosol. Metabolism (Formation/Degradation) of LysArgLeu, no gene assigned.
- 2 H2O + Lysyl-Tryptophanyl-Arginine <-> arginine + lysine + tryptophan in the cytosol. Metabolism (Formation/Degradation) of LysTrpArg, no gene assigned.
- 2 H2O + Methionyl-Arginyl-Leucine <-> arginine + leucine + methionine in the cytosol. Metabolism (Formation/Degradation) of MetArgLeu, no gene assigned.
- 2 H2O + Methionyl-Glycyl-Arginine <-> arginine + glycine + methionine in the cytosol. Metabolism (Formation/Degradation) of MetGlyArg, no gene assigned.
- 2 H2O + Methionyl-Phenylalanyl-Arginine <-> arginine + methionine + phenylalanine in the cytosol. Metabolism (Formation/Degradation) of MetPheArg, no gene assigned.
- 2 H2O + Phenylalanyl-Prolyl-Arginine <-> arginine + phenylalanine + proline in the cytosol. Metabolism (Formation/Degradation) of PheProArg, no gene assigned.
- 2 H2O + Prolyl-Arginyl-Aspartate <-> arginine + aspartate + proline in the cytosol. Metabolism (Formation/Degradation) of ProArgAsp, no gene assigned.
- 2 H2O + Prolyl-Arginyl-Cysteine <-> arginine + cysteine + proline in the cytosol. Metabolism (Formation/Degradation) of ProArgCys, no gene assigned.
- 2 H2O + Prolyl-Leucyl-Arginine <-> arginine + leucine + proline in the cytosol. Metabolism (Formation/Degradation) of ProLeuArg, no gene assigned.
- 2 H2O + Prolyl-Prolyl-Arginine <-> arginine + 2 proline in the cytosol. Metabolism (Formation/Degradation) of ProProArg, no gene assigned.
- 2 H2O + Seryl-Arginyl-Tryptophan <-> arginine + serine + tryptophan in the cytosol. Metabolism (Formation/Degradation) of SerArgTrp, no gene assigned.
- 2 H2O + Seryl-Cysteinyl-Arginine <-> arginine + cysteine + serine in the cytosol. Metabolism (Formation/Degradation) of SerCysArg, no gene assigned.
- 2 H2O + Threonyl-Arginyl-Tyrosine <-> arginine + threonine + tyrosine in the cytosol. Metabolism (Formation/Degradation) of ThrArgtyr, no gene assigned.
- 2 H2O + Threonyl-Isoleucyl-Arginine <-> arginine + isoleucine + threonine in the cytosol. Metabolism (Formation/Degradation) of ThrIleArg, no gene assigned.
- 2 H2O + Threonyl-Methionyl-Arginine <-> arginine + methionine + threonine in the cytosol. Metabolism (Formation/Degradation) of ThrMetArg, no gene assigned.
- 2 H2O + Threonyl-Phenylalanyl-Arginine <-> arginine + phenylalanine + threonine in the cytosol. Metabolism (Formation/Degradation) of ThrPheArg, no gene assigned.
- 2 H2O + Threonyl-Seryl-Arginine <-> arginine + serine + threonine in the cytosol. Metabolism (Formation/Degradation) of ThrSerArg, no gene assigned.
- 2 H2O + Threonyl-Threonyl-Arginine <-> arginine + 2 threonine in the cytosol. Metabolism (Formation/Degradation) of ThrThrArg, no gene assigned.
- 2 H2O + Tryptophanyl-Methionyl-Arginine <-> arginine + methionine + tryptophan in the cytosol. Metabolism (Formation/Degradation) of TrpMetArg, no gene assigned.
- 2 H2O + Tyrosyl-Arginyl-Glutamate <-> arginine + glutamate + tyrosine in the cytosol. Metabolism (Formation/Degradation) of TyrArgGlu, no gene assigned.
- 2 H2O + Tyrosyl-Arginyl-Serine <-> arginine + serine + tyrosine in the cytosol. Metabolism (Formation/Degradation) of TyrArgSer, no gene assigned.
- 2 H2O + Tyrosyl-Aspartyl-Arginine <-> arginine + aspartate + tyrosine in the cytosol. Metabolism (Formation/Degradation) of TyrAspArg, no gene assigned.
- 2 H2O + Tyrosyl-Leucyl-Arginine <-> arginine + leucine + tyrosine in the cytosol. Metabolism (Formation/Degradation) of TyrLeuArg, no gene assigned.
- 2 H2O + Valyl-Arginyl-Glycine <-> arginine + glycine + valine in the cytosol. Metabolism (Formation/Degradation) of ValArgGly, no gene assigned.
- 2 H2O + Valyl-Phenylalanyl-Arginine <-> arginine + phenylalanine + valine in the cytosol. Metabolism (Formation/Degradation) of ValPheArg, no gene assigned.
- 2 H2O + Valyl-Seryl-Arginine <-> arginine + serine + valine in the cytosol. Metabolism (Formation/Degradation) of ValSerArg, no gene assigned.
- 2 H2O + Cystyl-Seryl-Methionine <-> cysteine + methionine + serine in the cytosol. Metabolism (Formation/Degradation) of CysSerMet, no gene assigned.
- 2 H2O + Asparaginyl-Cysteinyl-Cysteine <-> asparagine + 2 cysteine in the cytosol. Metabolism (Formation/Degradation) of AsnCysCys, no gene assigned.
- 2 H2O + Asparaginyl-Methionyl-Proline <-> asparagine + methionine + proline in the cytosol. Metabolism (Formation/Degradation) of AsnMetPro, no gene assigned.
- 2 H2O + Asparaginyl-Phenylalanyl-Aspartate <-> asparagine + aspartate + phenylalanine in the cytosol. Metabolism (Formation/Degradation) of AsnPheAsp, no gene assigned.
- 2 H2O + Asparaginyl-Phenylalanyl-Cysteine <-> asparagine + cysteine + phenylalanine in the cytosol. Metabolism (Formation/Degradation) of AsnPheCys, no gene assigned.
- 2 H2O + Asparaginyl-Tyrosyl-Glycine <-> asparagine + glycine + tyrosine in the cytosol. Metabolism (Formation/Degradation) of AsntyrGly, no gene assigned.
- 2 H2O + Asparaginyl-Tyrosyl-Phenylalanine <-> asparagine + phenylalanine + tyrosine in the cytosol. Metabolism (Formation/Degradation) of AsntyrPhe, no gene assigned.
- 2 H2O + Asparaginyl-Tyrosyl-Threonine <-> asparagine + threonine + tyrosine in the cytosol. Metabolism (Formation/Degradation) of AsntyrThr, no gene assigned.
- 2 H2O + Aspartyl-Asparaginyl-Glutamate <-> asparagine + aspartate + glutamate in the cytosol. Metabolism (Formation/Degradation) of AspAsnGlu, no gene assigned.
- 2 H2O + Aspartyl-Valyl-Asparagine <-> asparagine + aspartate + valine in the cytosol. Metabolism (Formation/Degradation) of AspValAsn, no gene assigned.
- 2 H2O + Cystyl-Asparaginyl-Methionine <-> asparagine + cysteine + methionine in the cytosol. Metabolism (Formation/Degradation) of CysAsnMet, no gene assigned.
- 2 H2O + Cystyl-Tyrosyl-Asparagine <-> asparagine + cysteine + tyrosine in the cytosol. Metabolism (Formation/Degradation) of CystyrAsn, no gene assigned.
- 2 H2O + Glutaminyl-Asparaginyl-Glutamine <-> asparagine + 2 glutamine in the cytosol. Metabolism (Formation/Degradation) of GlnAsnGln, no gene assigned.
- 2 H2O + Glutaminyl-Asparaginyl-Leucine <-> asparagine + glutamate + leucine in the cytosol. Metabolism (Formation/Degradation) of GluAsnLeu, no gene assigned.
- 2 H2O + Glycyl-Histidyl-Asparagine <-> asparagine + glycine + histidine in the cytosol. Metabolism (Formation/Degradation) of GlyHisAsn, no gene assigned.
- 2 H2O + Isoleucyl-Asparaginyl-Histidine <-> asparagine + histidine + isoleucine in the cytosol. Metabolism (Formation/Degradation) of IleAsnHis, no gene assigned.
- 2 H2O + Leucyl-Asparaginyl-Aspartate <-> asparagine + aspartate + leucine in the cytosol. Metabolism (Formation/Degradation) of LeuAsnAsp, no gene assigned.
- 2 H2O + Methionyl-Asparaginyl-Tyrosine <-> asparagine + methionine + tyrosine in the cytosol. Metabolism (Formation/Degradation) of MetAsntyr, no gene assigned.
- 2 H2O + Phenylalanyl-Asparaginyl-Methionine <-> asparagine + methionine + phenylalanine in the cytosol. Metabolism (Formation/Degradation) of PheAsnMet, no gene assigned.
- 2 H2O + Phenylalanyl-Phenylalaninyl-Asparagine <-> asparagine + 2 phenylalanine in the cytosol. Metabolism (Formation/Degradation) of PhePheAsn, no gene assigned.
- 2 H2O + Prolyl-Asparaginyl-Cysteine <-> asparagine + cysteine + proline in the cytosol. Metabolism (Formation/Degradation) of ProAsnCys, no gene assigned.
- 2 H2O + Threonyl-Asparaginyl-Tyrosine <-> asparagine + threonine + tyrosine in the cytosol. Metabolism (Formation/Degradation) of ThrAsntyr, no gene assigned.
- 2 H2O + Valyl-Histidyl-Asparagine <-> asparagine + histidine + valine in the cytosol. Metabolism (Formation/Degradation) of ValHisAsn, no gene assigned.
- 2 H2O + Aspartyl-Histidyl-Cysteine <-> aspartate + cysteine + histidine in the cytosol. Metabolism (Formation/Degradation) of AspHisCys, no gene assigned.
- H2O + Aspartyl-Glutamate <-> aspartate + glutamate in the cytosol. Metabolism (Formation/Degradation) of AspGlu, no gene assigned.
- 2 H2O + Aspartyl-Glutamyl-Proline <-> aspartate + glutamate + proline in the cytosol. Metabolism (Formation/Degradation) of AspGluPro, no gene assigned.
- 2 H2O + Aspartyl-Glutamyl-Tryptophan <-> aspartate + glutamate + tryptophan in the cytosol. Metabolism (Formation/Degradation) of AspGluTrp, no gene assigned.
- 2 H2O + Aspartyl-Histidyl-Proline <-> aspartate + histidine + proline in the cytosol. Metabolism (Formation/Degradation) of AspHisPro, no gene assigned.
- 2 H2O + Aspartyl-Lysyl-Glutamate <-> aspartate + glutamate + lysine in the cytosol. Metabolism (Formation/Degradation) of AspLysGlu, no gene assigned.
- 2 H2O + Aspartyl-Lysyl-Histidine <-> aspartate + histidine + lysine in the cytosol. Metabolism (Formation/Degradation) of AspLysHis, no gene assigned.
- 2 H2O + Aspartyl-Methionyl-Aspartate <-> 2 aspartate + methionine in the cytosol. Metabolism (Formation/Degradation) of AspMetAsp, no gene assigned.
- 2 H2O + Aspartyl-Prolyl-Lysine <-> aspartate + lysine + proline in the cytosol. Metabolism (Formation/Degradation) of AspProLys, no gene assigned.
- 2 H2O + Cystyl-Aspartyl-Phenylalanine <-> aspartate + cysteine + phenylalanine in the cytosol. Metabolism (Formation/Degradation) of CysAspPhe, no gene assigned.
- H2O + Histidyl-Aspartate <-> aspartate + histidine in the cytosol. Metabolism (Formation/Degradation) of HisAsp, no gene assigned.
- H2O + Isolecyl-Aspartate <-> aspartate + isoleucine in the cytosol. Metabolism (Formation/Degradation) of IleAsp, no gene assigned.
- 2 H2O + Leucyl-Aspartyl-Lysine <-> aspartate + leucine + lysine in the cytosol. Metabolism (Formation/Degradation) of LeuAspLys, no gene assigned.
- H2O + Phenylalanyl-Aspartate <-> aspartate + phenylalanine in the cytosol. Metabolism (Formation/Degradation) of PheAsp, no gene assigned.
- 2 H2O + Phenylalanyl-Leucyl-Aspartate <-> aspartate + leucine + phenylalanine in the cytosol. Metabolism (Formation/Degradation) of PheLeuAsp, no gene assigned.
- 2 H2O + Tryptophanyl-Aspartyl-Aspartate <-> 2 aspartate + tryptophan in the cytosol. Metabolism (Formation/Degradation) of TrpAspAsp, no gene assigned.
- 2 H2O + Tryptophanyl-Valyl-Aspartate <-> aspartate + tryptophan + valine in the cytosol. Metabolism (Formation/Degradation) of TrpValAsp, no gene assigned.
- 2 H2O + Tryptophanyl-Glycyl-Aspartate <-> aspartate + glycine + tryptophan in the cytosol. Metabolism (Formation/Degradation) of TrpGlyAsp, no gene assigned.
- 2 H2O + Glycyl-Histidyl-Lysine <-> glycine + histidine + lysine in the cytosol. Metabolism (Formation/Degradation) of GlyHisLys, no gene assigned.
- 2 H2O + Glycyl-Lysyl-Cysteine <-> cysteine + glycine + lysine in the cytosol. Metabolism (Formation/Degradation) of GlyLysCys, no gene assigned.
- H2O + Cystyl-Cysteine <-> 2 cysteine in the cytosol. Metabolism (Formation/Degradation) of CysCys, no gene assigned.
- 2 H2O + Cystyl-Glutaminyl-Methionine <-> cysteine + glutamine + methionine in the cytosol. Metabolism (Formation/Degradation) of CysGlnMet, no gene assigned.
- 2 H2O + Cystyl-Glutamyl-Histidine <-> cysteine + glutamate + histidine in the cytosol. Metabolism (Formation/Degradation) of CysGluHis, no gene assigned.
- 2 H2O + Cystyl-Glutamyl-Tryptophan <-> cysteine + glutamate + tryptophan in the cytosol. Metabolism (Formation/Degradation) of CysGluTrp, no gene assigned.
- 2 H2O + Cystyl-Leucyl-Threonine <-> cysteine + leucine + threonine in the cytosol. Metabolism (Formation/Degradation) of CysLeuThr, no gene assigned.
- 2 H2O + Histidyl-Cystyl-Cysteine <-> 2 cysteine + histidine in the cytosol. Metabolism (Formation/Degradation) of HisCysCys, no gene assigned.
- 2 H2O + Lysyl-Cysteinyl-Histidine <-> cysteine + histidine + lysine in the cytosol. Metabolism (Formation/Degradation) of LysCysHis, no gene assigned.
- H2O + Prolyl-Cysteine <-> cysteine + proline in the cytosol. Metabolism (Formation/Degradation) of ProCys, no gene assigned.
- 2 H2O + Tyrosyl-Cysteinyl-Glycine <-> cysteine + glycine + tyrosine in the cytosol. Metabolism (Formation/Degradation) of TyrCysGly, no gene assigned.
- 2 H2O + Tyrosyl-Cysteinyl-Threonine <-> cysteine + threonine + tyrosine in the cytosol. Metabolism (Formation/Degradation) of TyrCysThr, no gene assigned.
- H2O + Glutamyl-Threonine <-> glutamate + threonine in the cytosol. Metabolism (Formation/Degradation) of GluThr, no gene assigned.
- 2 H2O + Glutaminyl-Prolyl-Glutamate <-> glutamate + glutamine + proline in the cytosol. Metabolism (Formation/Degradation) of GlnProGlu, no gene assigned.
- 2 H2O + Glutaminyl-Tryptophanyl-Glutamate <-> glutamate + glutamine + tryptophan in the cytosol. Metabolism (Formation/Degradation) of GlnTrpGlu, no gene assigned.
- H2O + Glutamyl-Glutamate <-> 2 glutamate in the cytosol. Metabolism (Formation/Degradation) of GluGlu, no gene assigned.
- 2 H2O + Glutamyl-Isoleucyl-Lysine <-> glutamate + isoleucine + lysine in the cytosol. Metabolism (Formation/Degradation) of GluIleLys, no gene assigned.
- H2O + Glutamyl-Leucine <-> glutamate + leucine in the cytosol. Metabolism (Formation/Degradation) of GluLeu, no gene assigned.
- H2O + Glutamyl-Methionine <-> glutamate + methionine in the cytosol. Metabolism (Formation/Degradation) of GluMet, no gene assigned.
- 2 H2O + Glutamyl-Methioninyl-Histidine <-> glutamate + histidine + methionine in the cytosol. Metabolism (Formation/Degradation) of GluMetHis, no gene assigned.
- 2 H2O + Glutamyl-Threonyl-Lysine <-> glutamate + lysine + threonine in the cytosol. Metabolism (Formation/Degradation) of GluThrLys, no gene assigned.
- H2O + Histidyl-Glutamate <-> glutamate + histidine in the cytosol. Metabolism (Formation/Degradation) of HisGlu, no gene assigned.
- 2 H2O + Histidyl-Glutamyl-Glutamine <-> glutamate + glutamine + histidine in the cytosol. Metabolism (Formation/Degradation) of HisGluGln, no gene assigned.
- 2 H2O + Histidyl-Lysyl-Glutamate <-> glutamate + histidine + lysine in the cytosol. Metabolism (Formation/Degradation) of HisLysGlu, no gene assigned.
- 2 H2O + Isolecyl-Glutaminyl-Glutamate <-> glutamate + glutamine + isoleucine in the cytosol. Metabolism (Formation/Degradation) of IleGlnGlu, no gene assigned.
- 2 H2O + Lysyl-Glutamyl-Glutamate <-> 2 glutamate + lysine in the cytosol. Metabolism (Formation/Degradation) of LysGluGlu, no gene assigned.
- 2 H2O + Prolyl-Glutamatsyl-Lysine <-> glutamate + lysine + proline in the cytosol. Metabolism (Formation/Degradation) of ProGluLys, no gene assigned.
- 2 H2O + Seryl-Glycyl-Glutamate <-> glutamate + glycine + serine in the cytosol. Metabolism (Formation/Degradation) of SerGlyGlu, no gene assigned.
- 2 H2O + Threonyl-Glutaminyl-Glutamate <-> glutamate + glutamine + threonine in the cytosol. Metabolism (Formation/Degradation) of ThrGlnGlu, no gene assigned.
- 2 H2O + Tryptophanyl-Glutamyl-Glycine <-> glutamate + glycine + tryptophan in the cytosol. Metabolism (Formation/Degradation) of TrpGluGly, no gene assigned.
- 2 H2O + Tryptophanyl-Glutamyl-Leucine <-> glutamate + leucine + tryptophan in the cytosol. Metabolism (Formation/Degradation) of TrpGluLeu, no gene assigned.
- 2 H2O + Tryptophanyl-Glutamyl-Proline <-> glutamate + proline + tryptophan in the cytosol. Metabolism (Formation/Degradation) of TrpGluPro, no gene assigned.
- 2 H2O + Tryptophanyl-Glutamyl-Tyrosine <-> glutamate + tryptophan + tyrosine in the cytosol. Metabolism (Formation/Degradation) of TrpGlutyr, no gene assigned.
- 2 H2O + Tryptophanyl-Threonyl-Glutamate <-> glutamate + threonine + tryptophan in the cytosol. Metabolism (Formation/Degradation) of TrpThrGlu, no gene assigned.
- H2O + Tyrosyl-Glutamate <-> glutamate + tyrosine in the cytosol. Metabolism (Formation/Degradation) of TyrGlu, no gene assigned.
- 2 H2O + Glutaminyl-Tyrosyl-Leucine <-> glutamine + leucine + tyrosine in the cytosol. Metabolism (Formation/Degradation) of GlntyrLeu, no gene assigned.
- 2 H2O + Glutaminyl-Histidyl-Histidine <-> glutamine + 2 histidine in the cytosol. Metabolism (Formation/Degradation) of GlnHisHis, no gene assigned.
- 2 H2O + Glutaminyl-Histidyl-Lysine <-> glutamine + histidine + lysine in the cytosol. Metabolism (Formation/Degradation) of GlnHisLys, no gene assigned.
- 2 H2O + Glutaminyl-Lysyl-Lysine <-> glutamine + 2 lysine in the cytosol. Metabolism (Formation/Degradation) of GlnLysLys, no gene assigned.
- 2 H2O + Glutaminyl-Lysyl-Tryptophan <-> glutamine + lysine + tryptophan in the cytosol. Metabolism (Formation/Degradation) of GlnLysTrp, no gene assigned.
- 2 H2O + Histidyl-Methionyl-Glutamine <-> glutamine + histidine + methionine in the cytosol. Metabolism (Formation/Degradation) of HisMetGln, no gene assigned.
- 2 H2O + Lysyl-Glutaminyl-Phenylalanine <-> glutamine + lysine + phenylalanine in the cytosol. Metabolism (Formation/Degradation) of LysGlnPhe, no gene assigned.
- 2 H2O + Methionyl-Glutaminyl-Tyrosine <-> glutamine + methionine + tyrosine in the cytosol. Metabolism (Formation/Degradation) of MetGlntyr, no gene assigned.
- 2 H2O + Phenylalanyl-Glutaminyl-Phenylalanine <-> glutamine + 2 phenylalanine in the cytosol. Metabolism (Formation/Degradation) of PheGlnPhe, no gene assigned.
- 2 H2O + Phenylalanyl-Tyrosinyl-Glutamine <-> glutamine + phenylalanine + tyrosine in the cytosol. Metabolism (Formation/Degradation) of PhetyrGln, no gene assigned.
- 2 H2O + Prolyl-Glutaminyl-Proline <-> glutamine + 2 proline in the cytosol. Metabolism (Formation/Degradation) of ProGlnPro, no gene assigned.
- 2 H2O + Prolyl-Valyl-Glutamine <-> glutamine + proline + valine in the cytosol. Metabolism (Formation/Degradation) of ProValGln, no gene assigned.
- 2 H2O + Threonyl-Glutaminyl-Tyrosine <-> glutamine + threonine + tyrosine in the cytosol. Metabolism (Formation/Degradation) of ThrGlntyr, no gene assigned.
- 2 H2O + Tryptophanyl-Glutaminyl-Glutamine <-> 2 glutamine + tryptophan in the cytosol. Metabolism (Formation/Degradation) of TrpGlnGln, no gene assigned.
- 2 H2O + Tryptophanyl-Tyrosyl-Glutamine <-> glutamine + tryptophan + tyrosine in the cytosol. Metabolism (Formation/Degradation) of TrptyrGln, no gene assigned.
- 2 H2O + Histidyl-Tryptophanyl-Histidine <-> 2 histidine + tryptophan in the cytosol. Metabolism (Formation/Degradation) of HisTrpHis, no gene assigned.
- 2 H2O + Glycyl-Valyl-Histidine <-> glycine + histidine + valine in the cytosol. Metabolism (Formation/Degradation) of GlyValHis, no gene assigned.
- 2 H2O + Glycyl-Lysyl-Phenylalanine <-> glycine + lysine + phenylalanine in the cytosol. Metabolism (Formation/Degradation) of GlyLysPhe, no gene assigned.
- 2 H2O + Glycyl-Tyrosyl-Lysine <-> glycine + lysine + tyrosine in the cytosol. Metabolism (Formation/Degradation) of GlytyrLys, no gene assigned.
- 2 H2O + Histidyl-Lysyl-Lysine <-> glycine + histidine + lysine in the cytosol. Metabolism (Formation/Degradation) of HisGlyLys, no gene assigned.
- 2 H2O + Tryptophanyl-Glycyl-Valine <-> glycine + tryptophan + valine in the cytosol. Metabolism (Formation/Degradation) of TrpGlyVal, no gene assigned.
- 2 H2O + Isolecyl-Tryptophanyl-Tyrosine <-> isoleucine + tryptophan + tyrosine in the cytosol. Metabolism (Formation/Degradation) of IleTrptyr, no gene assigned.
- 2 H2O + Histidyl-Lysyl-Isoleucine <-> histidine + isoleucine + lysine in the cytosol. Metabolism (Formation/Degradation) of HisLysIle, no gene assigned.
- 2 H2O + Histidyl-Histidyl-Lysine <-> 2 histidine + lysine in the cytosol. Metabolism (Formation/Degradation) of HisHisLys, no gene assigned.
- 2 H2O + Histidyl-Lysyl-Threonine <-> histidine + lysine + threonine in the cytosol. Metabolism (Formation/Degradation) of HisLysThr, no gene assigned.
- 2 H2O + Histidyl-Lysyl-Valine <-> histidine + lysine + valine in the cytosol. Metabolism (Formation/Degradation) of HisLysVal, no gene assigned.
- H2O + Histidyl-Methionine <-> histidine + methionine in the cytosol. Metabolism (Formation/Degradation) of HisMet, no gene assigned.
- 2 H2O + Histidyl-Prolyl-Lysine <-> histidine + lysine + proline in the cytosol. Metabolism (Formation/Degradation) of HisProLys, no gene assigned.
- 2 H2O + Methionyl-Histidyl-Lysine <-> histidine + lysine + methionine in the cytosol. Metabolism (Formation/Degradation) of MetHisLys, no gene assigned.
- 2 H2O + Phenylalanyl-Leucyl-Histidine <-> histidine + leucine + phenylalanine in the cytosol. Metabolism (Formation/Degradation) of PheLeuHis, no gene assigned.
- H2O + Prolyl-Histidine <-> histidine + proline in the cytosol. Metabolism (Formation/Degradation) of ProHis, no gene assigned.
- 2 H2O + Prolyl-Histidyl-Tyrosine <-> H+ + histidine + proline + tyrosine in the cytosol. Metabolism (Formation/Degradation) of ProHistyr, no gene assigned.
- 2 H2O + Seryl-Lysyl-Histidine <-> histidine + lysine + serine in the cytosol. Metabolism (Formation/Degradation) of SerLysHis, no gene assigned.
- 2 H2O + Seryl-Tryptophanyl-Histidine <-> histidine + serine + tryptophan in the cytosol. Metabolism (Formation/Degradation) of SerTrpHis, no gene assigned.
- 2 H2O + Threonyl-Histidinyl-Histidine <-> 2 histidine + threonine in the cytosol. Metabolism (Formation/Degradation) of ThrHisHis, no gene assigned.
- 2 H2O + Tryptophanyl-Histidyl-Methionine <-> histidine + methionine + tryptophan in the cytosol. Metabolism (Formation/Degradation) of TrpHisMet, no gene assigned.
- 2 H2O + Methionyl-Methionyl-Isoleucine <-> isoleucine + 2 methionine in the cytosol. Metabolism (Formation/Degradation) of MetMetIle, no gene assigned.
- 2 H2O + Isolecyl-Prolyl-Lysine <-> isoleucine + lysine + proline in the cytosol. Metabolism (Formation/Degradation) of IleProLys, no gene assigned.
- 2 H2O + Lysyl-Phenylalanyl-Isoleucine <-> isoleucine + lysine + phenylalanine in the cytosol. Metabolism (Formation/Degradation) of LysPheIle, no gene assigned.
- 2 H2O + Lysyl-Tyrosyl-Isoleucine <-> isoleucine + lysine + tyrosine in the cytosol. Metabolism (Formation/Degradation) of LystyrIle, no gene assigned.
- 2 H2O + Tryptophanyl-Isoleucyl-Lysine <-> isoleucine + lysine + tryptophan in the cytosol. Metabolism (Formation/Degradation) of TrpIleLys, no gene assigned.
- 2 H2O + Tryptophanyl-Isoleucyl-Tryptophan <-> isoleucine + 2 tryptophan in the cytosol. Metabolism (Formation/Degradation) of TrpIleTrp, no gene assigned.
- 2 H2O + Tryptophanyl-Threonyl-Isoleucine <-> isoleucine + threonine + tryptophan in the cytosol. Metabolism (Formation/Degradation) of TrpThrIle, no gene assigned.
- 2 H2O + Phenylalanyl-Phenylalaninyl-Threonine <-> 2 phenylalanine + threonine in the cytosol. Metabolism (Formation/Degradation) of PhePheThr, no gene assigned.
- 2 H2O + Lysyl-Valyl-Phenylalanine <-> lysine + phenylalanine + valine in the cytosol. Metabolism (Formation/Degradation) of LysValPhe, no gene assigned.
- 2 H2O + Lysyl-Lysyl-Lysine <-> 3 lysine in the cytosol. Metabolism (Formation/Degradation) of LysLysLys, no gene assigned.
- 2 H2O + Lysyl-Valyl-Tryptophan <-> lysine + tryptophan + valine in the cytosol. Metabolism (Formation/Degradation) of LysValTrp, no gene assigned.
- 2 H2O + Phenylalanyl-Lysyl-Proline <-> lysine + phenylalanine + proline in the cytosol. Metabolism (Formation/Degradation) of PheLysPro, no gene assigned.
- 2 H2O + Phenylalanyl-Threonyl-Lysine <-> lysine + phenylalanine + threonine in the cytosol. Metabolism (Formation/Degradation) of PheThrLys, no gene assigned.
- 2 H2O + Phenylalanyl-Tyrosinyl-Lysine <-> lysine + phenylalanine + tyrosine in the cytosol. Metabolism (Formation/Degradation) of PhetyrLys, no gene assigned.
- 2 H2O + Prolyl-Lysyl-Proline <-> lysine + 2 proline in the cytosol. Metabolism (Formation/Degradation) of ProLysPro, no gene assigned.
- 2 H2O + Prolyl-Tryptophanyl-Lysine <-> lysine + proline + tryptophan in the cytosol. Metabolism (Formation/Degradation) of ProTrpLys, no gene assigned.
- 2 H2O + Seryl-Phenylalanyl-Lysine <-> lysine + phenylalanine + serine in the cytosol. Metabolism (Formation/Degradation) of SerPheLys, no gene assigned.
- H2O + Tryptophanyl-Lysine <-> lysine + tryptophan in the cytosol. Metabolism (Formation/Degradation) of TrpLys, no gene assigned.
- 2 H2O + Valyl-Lysyl-Tyrosine <-> lysine + tyrosine + valine in the cytosol. Metabolism (Formation/Degradation) of ValLystyr, no gene assigned.
- 2 H2O + Leucyl-Tyrosyl-Tyrosine <-> leucine + 2 tyrosine in the cytosol. Metabolism (Formation/Degradation) of Leutyrtyr, no gene assigned.
- 2 H2O + Leucyl-Leucyl-Tryptophan <-> 2 leucine + tryptophan in the cytosol. Metabolism (Formation/Degradation) of LeuLeuTrp, no gene assigned.
- H2O + Leucyl-Proline <-> leucine + proline in the cytosol. Metabolism (Formation/Degradation) of LeuPro, no gene assigned.
- 2 H2O + Leucyl-Seryl-Tryptophan <-> leucine + serine + tryptophan in the cytosol. Metabolism (Formation/Degradation) of LeuSerTrp, no gene assigned.
- H2O + Leucyl-Tryptophan <-> leucine + tryptophan in the cytosol. Metabolism (Formation/Degradation) of LeuTrp, no gene assigned.
- H2O + Leucyl-Valine <-> leucine + valine in the cytosol. Metabolism (Formation/Degradation) of LeuVal, no gene assigned.
- H2O + Phenylalanyl-Leucine <-> leucine + phenylalanine in the cytosol. Metabolism (Formation/Degradation) of PheLeu, no gene assigned.
- 2 H2O + Phenylalanyl-Tryptophanyl-Leucine <-> leucine + phenylalanine + tryptophan in the cytosol. Metabolism (Formation/Degradation) of PheTrpLeu, no gene assigned.
- 2 H2O + Tryptophanyl-Leucyl-Valine <-> leucine + tryptophan + valine in the cytosol. Metabolism (Formation/Degradation) of TrpLeuVal, no gene assigned.
- 2 H2O + Tryptophanyl-Prolyl-Leucine <-> leucine + proline + tryptophan in the cytosol. Metabolism (Formation/Degradation) of TrpProLeu, no gene assigned.
- 2 H2O + Valyl-Leucyl-Phenylalanine <-> leucine + phenylalanine + valine in the cytosol. Metabolism (Formation/Degradation) of ValLeuPhe, no gene assigned.
- 2 H2O + Methionyl-Tryptophanyl-Phenylalanine <-> methionine + phenylalanine + tryptophan in the cytosol. Metabolism (Formation/Degradation) of MetTrpPhe, no gene assigned.
- 2 H2O + Threonyl-Tyrosyl-Methionine <-> methionine + threonine + tyrosine in the cytosol. Metabolism (Formation/Degradation) of ThrtyrMet, no gene assigned.
- 2 H2O + Tryptophanyl-Methionyl-Valine <-> methionine + tryptophan + valine in the cytosol. Metabolism (Formation/Degradation) of TrpMetVal, no gene assigned.
- 2 H2O + Tyrosyl-Valyl-Methionine <-> methionine + tyrosine + valine in the cytosol. Metabolism (Formation/Degradation) of TyrValMet, no gene assigned.
- H2O + Phenylalanyl-Tyrosine <-> phenylalanine + tyrosine in the cytosol. Metabolism (Formation/Degradation) of Phetyr, no gene assigned.
- H2O + Phenylalanyl-Phenylalanine <-> 2 phenylalanine in the cytosol. Metabolism (Formation/Degradation) of PhePhe, no gene assigned.
- 2 H2O + Phenylalanyl-Seryl-Tryptophan <-> phenylalanine + serine + tryptophan in the cytosol. Metabolism (Formation/Degradation) of PheSerTrp, no gene assigned.
- H2O + Prolyl-Phenylalanine <-> phenylalanine + proline in the cytosol. Metabolism (Formation/Degradation) of ProPhe, no gene assigned.
- H2O + Tryptophanyl-Phenylalanine <-> phenylalanine + tryptophan in the cytosol. Metabolism (Formation/Degradation) of TrpPhe, no gene assigned.
- 2 H2O + Tyrosyl-Phenylalanyl-Tyrosine <-> phenylalanine + 2 tyrosine in the cytosol. Metabolism (Formation/Degradation) of TyrPhetyr, no gene assigned.
- 2 H2O + Tyrosyl-Tryptophanyl-Phenylalanine <-> phenylalanine + tryptophan + tyrosine in the cytosol. Metabolism (Formation/Degradation) of TyrTrpPhe, no gene assigned.
- 2 H2O + Valyl-Tryptophanyl-Phenylalanine <-> phenylalanine + tryptophan + valine in the cytosol. Metabolism (Formation/Degradation) of ValTrpPhe, no gene assigned.
- 2 H2O + Prolyl-Tryptophanyl-Threonine <-> proline + threonine + tryptophan in the cytosol. Metabolism (Formation/Degradation) of ProTrpThr, no gene assigned.
- 2 H2O + Prolyl-Prolyl-Proline <-> 3 proline in the cytosol. Metabolism (Formation/Degradation) of ProProPro, no gene assigned.
- 2 H2O + Tryptophanyl-Prolyl-Valine <-> proline + tryptophan + valine in the cytosol. Metabolism (Formation/Degradation) of TrpProVal, no gene assigned.
- 2 H2O + Valyl-Prolyl-Tryptophan <-> proline + tryptophan + valine in the cytosol. Metabolism (Formation/Degradation) of ValProTrp, no gene assigned.
- tryptophan + Glycylleucine <-> H2O + Tryptophanyl-Glycyl-Leucine in the cytosol. Metabolism (Formation/Degradation) of TrpGlyLeu, no gene assigned.
- tryptophan + Glycyl-Phenylalanine <-> H2O + Tryptophanyl-Glycyl-Phenylalanine in the cytosol. Metabolism (Formation/Degradation) of TrpGlyPhe, no gene assigned.
- tryptophan + L-Prolinylglycine <-> H+ + H2O + Tryptophanyl-Prolyl-Glycine in the cytosol. Metabolism (Formation/Degradation) of TrpProGly, no gene assigned.
- 2 H2O + Tryptophanyl-Seryl-Tyrosine <-> serine + tryptophan + tyrosine in the cytosol. Metabolism (Formation/Degradation) of TrpSertyr, no gene assigned.
- 2 H2O + Tryptophanyl-Threonyl-Tyrosine <-> threonine + tryptophan + tyrosine in the cytosol. Metabolism (Formation/Degradation) of TrpThrtyr, no gene assigned.
- H2O + Tyrosyl-Threonine <-> threonine + tyrosine in the cytosol. Metabolism (Formation/Degradation) of TyrThr, no gene assigned.
- 2 H2O + Tryptophanyl-Tyrosyl-Tyrosine <-> tryptophan + 2 tyrosine in the cytosol. Metabolism (Formation/Degradation) of Trptyrtyr, no gene assigned.
- 2 H2O + Valyl-Tryptophanyl-Valine <-> tryptophan + 2 valine in the cytosol. Metabolism (Formation/Degradation) of ValTrpVal, no gene assigned.
- H2O + Valyl-Valine <-> 2 valine in the cytosol. Metabolism (Formation/Degradation) of ValVal, no gene assigned.
- H2O + Tyrosyl-Tyrosine <-> 2 tyrosine in the cytosol. Metabolism (Formation/Degradation) of Tyrtyr, no gene assigned.

Subsystem: Peptide metabolism